A KEGG organism pathway
Organism: Lucilia cuprina (Australian sheep blowfly) (Eukaryotes > Animals > Insects > Diptera)
The steps and any description are KEGG's general ones. This genome's genes are matched to them by orthology.
Only part of this genome's gene assignments is listed here.

[Interactions and regulation (reference wiring, genes placed by orthology)]
111684368 [COL2A] group (111684368 [COL2A], 111678713 [COL4A], 111683658 [COL4A], 111677582 [COL9A]) activates mys/111675728 [ITGB1].
LanB2 group (LanB2, LanB1, LanA, 111686173 [LAMA1_2]) activates mys/111675728 [ITGB1].
111684368 [COL2A] group activates mys/111675728 [ITGB1].
LanB2 group activates mys/111675728 [ITGB1].
LanB2 group activates mys/111675728 [ITGB1].
Tsp activates mys/111675728 [ITGB1].
111684368 [COL2A] group activates mys/111675728 [ITGB1].
111684368 [COL2A] group activates mys/111675728 [ITGB1].
LanB2 group activates mys/111675728 [ITGB1].
LanB2 group activates 111680239 [SV2]/111682585 [SV2].
111684368 [COL2A] group activates mys/111675728 [ITGB1].
111684368 [COL2A] group activates mys/111675728 [ITGB1].
LanB2 group activates mys/111675728 [ITGB1].
LanB2 group activates 111681714 [DAG1].
LanB2 group activates mys/111675728 [ITGB1].

[Genes]
Hml (111685053): hemocytin [K03900]
Tsp (111674557): cartilage oligomeric matrix protein [K04659]
LanB2 (111687565): laminin, gamma 1 [K05635]
LanB1 (111680404): laminin, beta 1 [K05636]
111686173: laminin, alpha 1/2 [K05637]
mys (111675723): integrin beta-PS isoform X1 [K05719]
111675728: integrin beta-PS-like [K05719]
111678713: collagen alpha-1(IV) chain [K06237]
111683658: collagen alpha-1(IV) chain [K06237]
LanA (111689072): laminin, alpha 3/5 [K06240]
111680239: synaptic vesicle glycoprotein 2B-like [K06258]
111682585: synaptic vesicle glycoprotein 2B [K06258]
111681714: dystroglycan 1 [K06265]
111677582: collagen type IX alpha [K08131]
111684368: collagen type II alpha [K19719]

The pathway described above: ECM-receptor interaction - Lucilia cuprina (Australian sheep blowfly)
KEGG pathway lcq04512
Class: Environmental Information Processing > Signaling molecules and interaction
